Organism: Homo sapiens

Components:
- TMEM8B (Transmembrane protein 8B, UniProt A6NDV4)
- WSCD1 (Sialate:O-sulfotransferase 1, UniProt Q658N2)
- TMEM132E (Transmembrane protein 132E, UniProt Q6IEE7)
- ADAMTS15 (A disintegrin and metalloproteinase with thrombospondin motifs 15, UniProt Q8TE58)
- C1orf54 (Uncharacterized protein C1orf54, UniProt Q8WWF1)
- PARP4 (Protein mono-ADP-ribosyltransferase PARP4, UniProt Q9UKK3)

hu.MAP: huMAP3_01716.1
Evidence: machine learning method evidence used in automatic assertion (ECO:0008004)

Complex: Predicted complex ADAMTS15-C1orf54-PARP4-TMEM132E and others
Complex Portal accession: CPX-10743